Organism: Rattus norvegicus (translated from human by orthology)

Regulation collected from pathway and interaction resources:
1. A0A0G2JSI8 regulates transcription of [this gene product] [HTRIdb; PMID 20610535]
2. E2f4 regulates transcription of [this gene product] [HTRIdb; PMID 17531812]

Target: Mrpl50
Identifier: A0A8I6AF38